Amino sugar and nucleotide sugar metabolism - Syntrophothermus lipocalidus
KEGG pathway slp00520
Organism: Syntrophothermus lipocalidus (Prokaryotes > Bacteria > Clostridia > Syntrophothermus)
Projected from a reference pathway through KEGG orthologs, so not all of it need apply to this organism.
Class: Metabolism > Carbohydrate metabolism

UDP-MurNAc biosynthesis, Fru-6P => UDP-MurNAc (module M00995, complete in this genome)
1. D-Fructose 6-phosphate => D-Glucosamine 6-phosphate. L-Glutamine + D-Fructose 6-phosphate <=> L-Glutamate + D-Glucosamine 6-phosphate (R00768, EC 2.6.1.16). Catalysed by glutamine---fructose-6-phosphate transaminase (isomerizing): Slip_2135.
2. D-Glucosamine 6-phosphate <=> alpha-D-Glucosamine 1-phosphate. alpha-D-Glucosamine 1-phosphate <=> D-Glucosamine 6-phosphate (R02060, EC 5.4.2.10). Catalysed by phosphoglucosamine mutase: Slip_2136.
3. alpha-D-Glucosamine 1-phosphate => N-Acetyl-alpha-D-glucosamine 1-phosphate. Acetyl-CoA + alpha-D-Glucosamine 1-phosphate <=> CoA + N-Acetyl-alpha-D-glucosamine 1-phosphate (R05332, EC 2.3.1.157). Catalysed by bifunctional UDP-N-acetylglucosamine pyrophosphorylase / glucosamine-1-phosphate N-acetyltransferase: Slip_0104.
4. N-Acetyl-alpha-D-glucosamine 1-phosphate => UDP-N-acetyl-alpha-D-glucosamine. UTP + N-Acetyl-alpha-D-glucosamine 1-phosphate <=> Diphosphate + UDP-N-acetyl-alpha-D-glucosamine (R00416, EC 2.7.7.23). Catalysed by bifunctional UDP-N-acetylglucosamine pyrophosphorylase / glucosamine-1-phosphate N-acetyltransferase: Slip_0104.
5. UDP-N-acetyl-alpha-D-glucosamine => UDP-N-acetyl-3-(1-carboxyvinyl)-D-glucosamine. Phosphoenolpyruvate + UDP-N-acetyl-alpha-D-glucosamine <=> UDP-N-acetyl-3-(1-carboxyvinyl)-D-glucosamine + Orthophosphate (R00660, EC 2.5.1.7). Catalysed by UDP-N-acetylglucosamine 1-carboxyvinyltransferase: Slip_0797, Slip_2278, Slip_2329.
6. UDP-N-acetyl-3-(1-carboxyvinyl)-D-glucosamine => UDP-N-acetylmuramate. UDP-N-acetylmuramate + NAD+ <=> UDP-N-acetyl-3-(1-carboxyvinyl)-D-glucosamine + NADH + H+ (R03191, EC 1.3.1.98). Catalysed by UDP-N-acetylmuramate dehydrogenase: Slip_1089. Alternatively: UDP-N-acetylmuramate + NADP+ <=> UDP-N-acetyl-3-(1-carboxyvinyl)-D-glucosamine + NADPH + H+ (R03192, EC 1.3.1.98). Catalysed by UDP-N-acetylmuramate dehydrogenase: Slip_1089.

GDP-Man biosynthesis, Fru-6P => GDP-Man (module M01000, complete in this genome)
1. D-Fructose 6-phosphate <=> D-Mannose 6-phosphate. D-Mannose 6-phosphate <=> D-Fructose 6-phosphate (R00772, EC 5.3.1.8). Catalysed by glucose/mannose-6-phosphate isomerase: Slip_1858.
2. D-Mannose 6-phosphate <=> D-Mannose 1-phosphate (R01818, EC 5.4.2.8). Catalysed by phosphomannomutase / phosphoglucomutase: Slip_0765; mannose-1-phosphate guanylyltransferase / phosphomannomutase: Slip_0517.
3. D-Mannose 1-phosphate <=> GDP-mannose. GTP + D-Mannose 1-phosphate <=> Diphosphate + GDP-mannose (R00885, EC 2.7.7.13). Catalysed by mannose-1-phosphate guanylyltransferase: Slip_0764; mannose-1-phosphate guanylyltransferase / phosphomannomutase: Slip_0517.

UDP-Glc biosynthesis, Glc => UDP-Glc (module M00549, partly present)
1. alpha-D-Glucose => alpha-D-Glucose 6-phosphate. ATP + alpha-D-Glucose <=> ADP + alpha-D-Glucose 6-phosphate (R01786, EC 2.7.1.2). Catalysed by glucokinase: Slip_1859.
2. alpha-D-Glucose 6-phosphate <=> D-Glucose 1-phosphate. D-Glucose 1-phosphate <=> alpha-D-Glucose 6-phosphate (R00959, EC 5.4.2.2). Catalysed by phosphomannomutase / phosphoglucomutase: Slip_0765.
3. D-Glucose 1-phosphate <=> UDP-glucose. Reaction R00289. No gene is listed for this step.

Further reactions
* alpha-D-Galactose 1-phosphate <=> UDP-alpha-D-galactose. UDP-glucose + alpha-D-Galactose 1-phosphate <=> D-Glucose 1-phosphate + UDP-alpha-D-galactose (R00955, EC 2.7.7.12). Catalysed by UDPglucose--hexose-1-phosphate uridylyltransferase: Slip_0472, Slip_0518.
* UDP-glucose <=> UDP-alpha-D-galactose (R00291, EC 5.1.3.2). Catalysed by UDP-glucose 4-epimerase: Slip_0261.
* UDP-N-acetyl-alpha-D-glucosamine <=> UDP-N-acetyl-D-mannosamine (R00420, EC 5.1.3.14). Catalysed by UDP-N-acetylglucosamine 2-epimerase (non-hydrolysing): Slip_1951.
* alpha-D-Glucose 6-phosphate <=> beta-D-Fructose 6-phosphate (R02740, EC 5.3.1.9). Catalysed by glucose/mannose-6-phosphate isomerase: Slip_1858.
* alpha-D-Glucose 6-phosphate <=> D-Fructose 6-phosphate (R13199, EC 5.3.1.9). Catalysed by glucose/mannose-6-phosphate isomerase: Slip_1858.

Compounds on the reference map, across all species
UDP-glucose; D-Glucose; UDP-N-acetyl-alpha-D-glucosamine; UDP-alpha-D-galactose; GDP-mannose; D-Glucose 1-phosphate; D-Galactose; CMP-N-acetylneuraminate; N-Acetyl-D-glucosamine; D-Mannose; UDP-glucuronate; D-Xylose; UDP-D-xylose; D-Glucuronate; UDP-N-acetyl-D-galactosamine; L-Arabinose; alpha-D-Glucose; N-Acetylneuraminate; D-Mannose 6-phosphate; GDP-L-fucose; D-Glucosamine; D-Galacturonate; D-Glucosamine 6-phosphate; N-Acetyl-D-glucosamine 6-phosphate; GDP-glucose; alpha-D-Galactose 1-phosphate; Chitin; ADP-glucose; CDP-glucose; UDP-D-galacturonate; D-Mannose 1-phosphate; N-Acetyl-D-mannosamine; alpha-D-Glucose 6-phosphate; Pectin; Chitosan; UDP-L-arabinose; GDP-D-mannuronate; Ferricytochrome b5; Ferrocytochrome b5; L-Fucose; UDP-N-acetylmuramate; UDP-N-acetyl-D-mannosamine; CDP-4-dehydro-6-deoxy-D-glucose; GDP-4-dehydro-6-deoxy-D-mannose; UDP-apiose; Chitobiose; CDP-abequose; UDP-L-rhamnose; GDP-L-galactose; UDP-L-iduronate; beta-D-Fructose; 1,4-beta-D-Xylan; Arabinan; N-Acetylmuramate; GDP-6-deoxy-D-talose; L-Fucose 1-phosphate; GDP-6-deoxy-D-mannose; N-Glycoloyl-neuraminate; CDP-3,6-dideoxy-D-glucose; CDP-3,6-dideoxy-D-mannose; CMP-N-glycoloylneuraminate; alpha-D-Xylose 1-phosphate; beta-L-Arabinose 1-phosphate; 1-Phospho-alpha-D-galacturonate; UDP-4-dehydro-6-deoxy-D-glucose; N-Acetyl-D-mannosamine 6-phosphate; CDP-4-dehydro-3,6-dideoxy-D-glucose; N-Acetyl-alpha-D-glucosamine 1-phosphate; UDP-N-acetyl-2-amino-2-deoxy-D-glucuronate; UDP-N-acetyl-3-(1-carboxyvinyl)-D-glucosamine; beta-D-Fructose 6-phosphate; D-Glucuronate 1-phosphate; D-Glucosaminide; alpha-D-Glucosamine 1-phosphate; UDP-N-acetyl-D-mannosaminouronate; N-Acetylneuraminate 9-phosphate; UDP-6-sulfoquinovose; UDP-N-acetyl-D-galactosaminuronic acid; GDP-L-gulose; UDP-L-Ara4N; UDP-L-Ara4FN; UDP-L-Ara4O; Undecaprenyl phosphate alpha-L-Ara4FN; N-Acetylmuramic acid 6-phosphate; CDP-4-dehydro-3,6-dideoxy-D-glucose epimer; CDP-ascarylose; UDP-4-keto-rhamnose; UDP-2,3-diacetamido-2,3-dideoxy-alpha-D-glucuronate; UDP-2,3-diacetamido-2,3-dideoxy-alpha-D-mannuronate; UDP-2-acetamido-2,6-dideoxy-beta-L-arabino-hexos-4-ulose; UDP-4-amino-4,6-dideoxy-N-acetyl-beta-L-altrosamine; UDP-2,4-bis(acetamido)-2,4,6-trideoxy-beta-L-altropyranose; 2,4-Bis(acetamido)-2,4,6-trideoxy-beta-L-altropyranose; Pseudaminic acid; CMP-pseudaminic acid; UDP-2-acetamido-3-amino-2,3-dideoxy-alpha-D-glucuronate; UDP-2-acetamido-2-deoxy-alpha-D-ribo-hex-3-uluronate

Modules complete in this genome
* UDP-GlcNAc biosynthesis, prokaryotes, Fru-6P => UDP-GlcNAc (M00909)
* UDP-MurNAc biosynthesis, Fru-6P => UDP-MurNAc (M00995)
* GDP-Man biosynthesis, Fru-6P => GDP-Man (M01000)
